7-cyano-7-deazaguanine biosynthesis in Paenibacillus lutimineralis

Class: Purine metabolism. Proteins placed by automatic annotation (unreviewed entries).

Member: 6-carboxytetrahydropterin synthase (EC 4.1.2.50). Genes: queD (EI981_21420, A0A3Q9IAX7)
  7,8-dihydroneopterin 3'-triphosphate + H2O = 6-carboxy-5,6,7,8-tetrahydropterin + triphosphate + acetaldehyde + 2 H(+) [RHEA:27966]
Member: 7-carboxy-7-deazaguanine synthase (EC 4.3.99.3). Genes: queE (EI981_21425, A0A3Q9IDK9)
  6-carboxy-5,6,7,8-tetrahydropterin + H(+) = 7-carboxy-7-carbaguanine + NH4(+) [RHEA:27974]
Member: 7-cyano-7-deazaguanine synthase (EC 6.3.4.20). Genes: queC (EI981_21415, A0A3Q9IF36)
  7-carboxy-7-carbaguanine + NH4(+) + 2 ATP = 7-cyano-7-carbaguanine + 2 AMP + 2 diphosphate + 2 H(+) [RHEA:27982]
